Path2Models BMID000000141857: Novobiocin biosynthesis
Organism: Exiguobacterium sp. (strain ATCC BAA-1283 / AT1b)
1 reaction and 4 genes.
The model assigns no subsystems; reactions are grouped by the KEGG pathway of their KEGG reaction, so a group may be only a fragment of its pathway. Arrows are two-way because the pipeline did not curate directions.

1. L-tyrosine:2-oxoglutarate aminotransferase, EC 2.6.1.1, 2.6.1.5, 2.6.1.57, 2.6.1.9
   2-oxoglutarate + L-tyrosine zwitterion <=> 3-(4-hydroxyphenyl)pyruvate + L-glutamate  (intracellular)
   Genes: EAT1b_0751 or EAT1b_3021 or EAT1b_0084 or EAT1b_0093